Organism: Reinekea marinisedimentorum. Proteins placed by automatic annotation (unreviewed entries).

Sub-pathway: formate from pyruvate
Step 1 of 1: formate C-acetyltransferase (EC 2.3.1.54). Genes: BCF53_102114 (A0A4R3IE77)
  formate + acetyl-CoA = pyruvate + CoA [RHEA:11844]

Pathway: pyruvate fermentation (fermentation) in Reinekea marinisedimentorum.
